Streptococcus equi subsp. zooepidemicus NCTC6176
================================================

Carbohydrate-active enzymes of this genome, by CAZy family (locus or protein name [GenBank protein]).
Taxonomy ID: 40041
Lineage: cellular organisms; Bacteria; Bacillati; Bacillota; Bacilli; Lactobacillales; Streptococcaceae; Streptococcus; Streptococcus dysgalactiae group; Streptococcus equi
Glycoside Hydrolases (GH) in 35 proteins; GlycosylTransferases (GT) in 19 proteins; Polysaccharide Lyases (PL) in 1 proteins; Carbohydrate Esterases (CE) in 3 proteins; Carbohydrate-Binding Modules (CBM) in 11 proteins

GH1
  NCTC6176_01408 (BglH) [SQF82028.1]
  NCTC6176_01544 (Gmud_2) [SQF82161.1]
  NCTC6176_01325 (Gmud_1) [SQF81946.1]
  NCTC6176_00523 (LacG) [SQF81168.1]
GH2
  NCTC6176_01534 (LacZ) [SQF82151.1]
  NCTC6176_00733 (UidA) [SQF81375.1]
GH3
  NCTC6176_00740 (Nag3) [SQF81382.1]
GH13
  NCTC6176_01441 (AmyS) [SQF82060.1]
  NCTC6176_01787 (Amya_2) [SQF82370.1]
  NCTC6176_01849 (DexB) [SQF82425.1]
GH13+CBM20
  NCTC6176_01306 (Amya_1) [SQF81927.1]
GH16+CBM40+GH33
  NCTC6176_01454 (Nana_2) [SQF82073.1]
GH18
  NCTC6176_00429 (Endof2) [SQF81076.1]
GH23
  NCTC6176_01077 [SQF81707.1]
GH25
  NCTC6176_00779 (AcM) [SQF81418.1]
GH32
  NCTC6176_00427 (ScrB) [SQF81074.1]
GH35
  NCTC6176_00809 (GlB) [SQF81448.1]
  NCTC6176_01453 (BgA) [SQF82072.1]
GH38
  NCTC6176_01548 (MngB) [SQF82165.1]
GH73
  NCTC6176_01153 [SQF81783.1]
  NCTC6176_01147 [SQF81777.1]
  NCTC6176_00463 (LytG) [SQF81110.1]
GH77
  NCTC6176_01298 (MalQ) [SQF81919.1]
GH84
  NCTC6176_01545 (NagJ) [SQF82162.1]
GH88
  NCTC6176_01345 (UgL) [SQF81966.1]
GH92
  NCTC6176_01542 [SQF82159.1]
GH125
  NCTC6176_01547 [SQF82164.1]
GH170
  NCTC6176_01324 [SQF81945.1]
GHnc
  NCTC6176_00321 [SQF80968.1]
  NCTC6176_01997 (IsaA) [SQF82567.1]
GT2
  NCTC6176_01445 (YfdH) [SQF82064.1]
  NCTC6176_00893 (Icaa_2) [SQF81527.1]
  NCTC6176_00905 (Hyad_1) [SQF81539.1]
  NCTC6176_00230 (Icaa_1) [SQF80877.1]
  NCTC6176_00910 (ArnC) [SQF81544.1]
  NCTC6176_00908 (Hyad_2) [SQF81542.1]
GT4
  NCTC6176_00914 (CotsA) [SQF81548.1]
  NCTC6176_00904 [SQF81538.1]
  NCTC6176_01440 [SQF82059.1]
  NCTC6176_01439 (MgtA) [SQF82058.1]
GT5
  NCTC6176_00854 (GlgA) [SQF81489.1]
GT28
  NCTC6176_00645 (MurG) [SQF81289.1]
GT35
  NCTC6176_00855 (Glgp_1) [SQF81490.1]
  NCTC6176_01297 (Glgp_2) [SQF81918.1]
GT51
  NCTC6176_00131 (Pona_1) [SQF80786.1]
  NCTC6176_01613 (Pona_3) [SQF82218.1]
  NCTC6176_00190 (Pona_2) [SQF80841.1]
GT119
  NCTC6176_00785 (FtsW) [SQF81424.1]
  NCTC6176_00833 (RodA) [SQF81471.1]
CE4
  NCTC6176_00717 (XynD) [SQF81359.1]
CE7
  NCTC6176_00336 (CaH) [SQF80983.1]
CE9
  NCTC6176_00537 (NagA) [SQF81182.1]
CBM34+GH13
  NCTC6176_01307 [SQF81928.1]
CBM41+CBM41+CBM48+GH13
  NCTC6176_00885 (PulA) [SQF81519.1]
CBM41+CBM48+GH13
  NCTC6176_00850 (AmyX) [SQF81485.1]
CBM48+GH13
  NCTC6176_00851 (GlgB) [SQF81486.1]
CBM51+CBM32
  NCTC6176_00216 [SQF80867.1]
CBM70+PL8
  NCTC6176_01339 (HylB) [SQF81960.1]